One subsystem of EMBL GEMs Arenimonas malthae CC JY 1, a genome-scale metabolic model of Arenimonas malthae CC JY 1: 3 reactions and 3 genes.
The model file names no subsystems; reactions are grouped by the subsystem or pathway that their identifiers have in BiGG, VMH, KEGG or MetaCyc, so a group may be only a fragment of its pathway.

1. L-alanine dehydrogenase, EC 1.4.1.1
   L-Alanine + H2O + NAD+ -> H+ + NADH + Ammonium + Pyruvate  (cytosol)
   Genes: WP_043801699.1

2. PUTA3, EC 1.2.1.88
   L-Glutamate 5-semialdehyde + H2O + NAD+ -> L-Glutamate + 2 H+ + NADH  (cytosol)
   Genes: WP_043802065.1

3. Ornithine transacetylase, EC 2.3.1.35
   N2-Acetyl-L-ornithine + L-Glutamate <-> N-Acetyl-L-glutamate + Ornithine  (cytosol)
   Genes: WP_043803585.1

Genes: WP_043801699.1, WP_043803585.1, WP_043802065.1

Subsystem: Amino Acid Metabolism